# Valine, leucine and isoleucine biosynthesis - Pectobacterium cacticida
KEGG pathway pcac00290
Organism: Pectobacterium cacticida (Prokaryotes > Bacteria > Enterobacteria > Pectobacterium)
Genes are placed on KEGG's reference pathway by orthology. The organism may not use every step.
Class: Metabolism > Amino acid metabolism

[Valine/isoleucine biosynthesis, pyruvate => valine / 2-oxobutanoate => isoleucine (module M00019, complete in this genome)]
Step 1: Pyruvate => (S)-2-Acetolactate. (S)-2-Acetolactate + CO2 <=> 2 Pyruvate (R00226, EC 2.2.1.6). Catalysed by acetolactate synthase I/II/III large subunit: OI450_16405, ilvG (OI450_01740), alsS (OI450_03480), ilvI (OI450_15030), ilvB (OI450_15150); acetolactate synthase I/III small subunit: ilvN (OI450_15025), ilvN (OI450_15155); acetolactate synthase II small subunit: ilvM (OI450_01745).
Step 2: (S)-2-Acetolactate <=> 3-Hydroxy-3-methyl-2-oxobutanoic acid (R05071, EC 1.1.1.86). Catalysed by ketol-acid reductoisomerase: ilvC (OI450_01795).
Step 3: 3-Hydroxy-3-methyl-2-oxobutanoic acid <=> (R)-2,3-Dihydroxy-3-methylbutanoate. (R)-2,3-Dihydroxy-3-methylbutanoate + NADP+ <=> 3-Hydroxy-3-methyl-2-oxobutanoic acid + NADPH + H+ (R04440, EC 1.1.1.86). Catalysed by ketol-acid reductoisomerase: ilvC.
  Alternative to steps 2-3: (S)-2-Acetolactate => (R)-2,3-Dihydroxy-3-methylbutanoate. (R)-2,3-Dihydroxy-3-methylbutanoate + NADP+ <=> (S)-2-Acetolactate + NADPH + H+ (R04439, EC 1.1.1.86). Catalysed by ketol-acid reductoisomerase: ilvC.
Step 4: (R)-2,3-Dihydroxy-3-methylbutanoate => 3-Methyl-2-oxobutanoic acid. (R)-2,3-Dihydroxy-3-methylbutanoate <=> 3-Methyl-2-oxobutanoic acid + H2O (R04441, EC 4.2.1.9). Catalysed by dihydroxy-acid dehydratase: ilvD (OI450_01755).
Step 5: 3-Methyl-2-oxobutanoic acid => L-Valine. L-Valine + 2-Oxoglutarate <=> 3-Methyl-2-oxobutanoic acid + L-Glutamate (R01214, EC 2.6.1.42). Catalysed by branched-chain amino acid aminotransferase: OI450_01750.
Step 6: New starting compound: 2-Oxobutanoate => (S)-2-Aceto-2-hydroxybutanoate. Pyruvate + 2-Oxobutanoate <=> (S)-2-Aceto-2-hydroxybutanoate + CO2 (R08648, EC 2.2.1.6). Catalysed by acetolactate synthase I/II/III large subunit: OI450_16405, ilvG, alsS, ilvI, ilvB; acetolactate synthase I/III small subunit: ilvN; acetolactate synthase II small subunit: ilvM.
Step 7: (S)-2-Aceto-2-hydroxybutanoate <=> (R)-3-Hydroxy-3-methyl-2-oxopentanoate (R05069, EC 1.1.1.86). Catalysed by ketol-acid reductoisomerase: ilvC.
Step 8: (R)-3-Hydroxy-3-methyl-2-oxopentanoate <=> (R)-2,3-Dihydroxy-3-methylpentanoate. (R)-2,3-Dihydroxy-3-methylpentanoate + NADP+ <=> (R)-3-Hydroxy-3-methyl-2-oxopentanoate + NADPH + H+ (R05068, EC 1.1.1.86). Catalysed by ketol-acid reductoisomerase: ilvC.
Step 9: (R)-2,3-Dihydroxy-3-methylpentanoate => (S)-3-Methyl-2-oxopentanoic acid. (R)-2,3-Dihydroxy-3-methylpentanoate <=> (S)-3-Methyl-2-oxopentanoic acid + H2O (R05070, EC 4.2.1.9). Catalysed by dihydroxy-acid dehydratase: ilvD.
Step 10: (S)-3-Methyl-2-oxopentanoic acid => L-Isoleucine. L-Isoleucine + 2-Oxoglutarate <=> (S)-3-Methyl-2-oxopentanoic acid + L-Glutamate (R02199, EC 2.6.1.42). Catalysed by branched-chain amino acid aminotransferase: OI450_01750.

[Leucine biosynthesis, 2-oxoisovalerate => 2-oxoisocaproate (module M00432, complete in this genome)]
Step 1: 3-Methyl-2-oxobutanoic acid + Acetyl-CoA => alpha-Isopropylmalate. alpha-Isopropylmalate + CoA <=> Acetyl-CoA + 3-Methyl-2-oxobutanoic acid + H2O (R01213, EC 2.3.3.13). Catalysed by 2-isopropylmalate synthase: leuA (OI450_15040).
Step 2: alpha-Isopropylmalate <=> (2R,3S)-3-Isopropylmalate. alpha-Isopropylmalate <=> 2-Isopropylmaleate + H2O (R03968, EC 4.2.1.33). Catalysed by 3-isopropylmalate/(R)-2-methylmalate dehydratase large subunit: leuC (OI450_15050); 3-isopropylmalate/(R)-2-methylmalate dehydratase small subunit: OI450_12280, leuD (OI450_15055). Then: (2R,3S)-3-Isopropylmalate <=> 2-Isopropylmaleate + H2O (R04001, EC 4.2.1.33). Catalysed by 3-isopropylmalate/(R)-2-methylmalate dehydratase large subunit: leuC; 3-isopropylmalate/(R)-2-methylmalate dehydratase small subunit: OI450_12280, leuD.
Step 3: (2R,3S)-3-Isopropylmalate => 4-Methyl-2-oxopentanoate. (2R,3S)-3-Isopropylmalate + NAD+ <=> (2S)-2-Isopropyl-3-oxosuccinate + NADH + H+ (R04426, EC 1.1.1.85). Catalysed by 3-isopropylmalate dehydrogenase: leuB (OI450_12290), leuB (OI450_15045). Then: 4-Methyl-2-oxopentanoate + CO2 <=> (2S)-2-Isopropyl-3-oxosuccinate (R01652). Non-enzymatic.

[Isoleucine biosynthesis, pyruvate => 2-oxobutanoate (module M00535, partly present)]
Step 1: Pyruvate => (R)-2-Methylmalate. Reaction R07399. No gene is listed for this step.
Step 2: (R)-2-Methylmalate => 2-Methylmaleate. (R)-2-Methylmalate <=> 2-Methylmaleate + H2O (R03896, EC 4.2.1.35). Catalysed by 3-isopropylmalate/(R)-2-methylmalate dehydratase large subunit: leuC; 3-isopropylmalate/(R)-2-methylmalate dehydratase small subunit: OI450_12280, leuD.
Step 3: 2-Methylmaleate => D-erythro-3-Methylmalate. 2-Methylmaleate + H2O <=> D-erythro-3-Methylmalate (R03898, EC 4.2.1.35). Catalysed by 3-isopropylmalate/(R)-2-methylmalate dehydratase large subunit: leuC; 3-isopropylmalate/(R)-2-methylmalate dehydratase small subunit: OI450_12280, leuD.
Step 4: D-erythro-3-Methylmalate => 2-Oxobutanoate. 2-Oxobutanoate + CO2 + NADH + H+ <=> D-erythro-3-Methylmalate + NAD+ (R00994, EC 1.1.1.85). Catalysed by 3-isopropylmalate dehydrogenase: leuB.

[Further reactions]
  L-Threonine => 2-Oxobutanoate. L-Threonine <=> 2-Oxobutanoate + Ammonia (R00996, EC 4.3.1.19). Catalysed by threonine dehydratase: ilvA (OI450_01760).
  3-Methyl-2-oxobutanoic acid <=> L-Valine. L-Valine + Pyruvate <=> 3-Methyl-2-oxobutanoic acid + L-Alanine (R01215, EC 2.6.1.66). Catalysed by valine--pyruvate aminotransferase: OI450_00340; alanine-synthesizing transaminase: OI450_11870.
  L-Leucine <=> 4-Methyl-2-oxopentanoate. L-Leucine + 2-Oxoglutarate <=> 4-Methyl-2-oxopentanoate + L-Glutamate (R01090, EC 2.6.1.42). Catalysed by branched-chain amino acid aminotransferase: OI450_01750.

[Compounds on the reference map, across all species]
Pyruvate; Acetyl-CoA; 2-Oxobutanoate; L-Leucine; 3-Methyl-2-oxobutanoic acid; L-Valine; L-Threonine; 4-Methyl-2-oxopentanoate; L-Isoleucine; (S)-3-Methyl-2-oxopentanoic acid; 2-Methylmaleate; alpha-Isopropylmalate; (R)-2-Methylmalate; 2-Isopropylmaleate; 3-Hydroxy-3-methyl-2-oxobutanoic acid; (2S)-2-Isopropyl-3-oxosuccinate; (R)-2,3-Dihydroxy-3-methylbutanoate; (2R,3S)-3-Isopropylmalate; (S)-2-Aceto-2-hydroxybutanoate; (R)-2,3-Dihydroxy-3-methylpentanoate; (S)-2-Acetolactate; D-erythro-3-Methylmalate; (R)-3-Hydroxy-3-methyl-2-oxopentanoate

[Modules complete in this genome]
  Valine/isoleucine biosynthesis, pyruvate => valine / 2-oxobutanoate => isoleucine (M00019)
  Isoleucine biosynthesis, threonine => 2-oxobutanoate => isoleucine (M00570)
  Leucine biosynthesis, 2-oxoisovalerate => 2-oxoisocaproate (M00432)

[Related pathways]
  Glycine, serine and threonine metabolism; Valine, leucine and isoleucine degradation; Pyruvate metabolism
